Cholesterol metabolism in Rhipidura dahli

Class: Steroid metabolism. Proteins placed by automatic annotation (unreviewed entries).

Member: glucosylceramidase (EC 3.2.1.45); galactosylceramidase (EC 3.2.1.46). Genes: Gba_3 (RHIDAH_R06030, A0A7K9WR75)
  a beta-D-glucosyl-(1<->1')-N-acylsphing-4-enine + H2O = an N-acylsphing-4-enine + D-glucose [RHEA:13269]
  cholesteryl 3-beta-D-glucoside + H2O = cholesterol + D-glucose [RHEA:11956]
  a beta-D-glucosyl-(1<->1')-N-acylsphing-4-enine + cholesterol = cholesteryl 3-beta-D-glucoside + an N-acylsphing-4-enine [RHEA:58264]
  a beta-D-galactosyl-(1<->1')-N-acylsphing-4-enine + H2O = D-galactose + an N-acylsphing-4-enine [RHEA:14297]
  1-(beta-D-galactosyl)-N-dodecanoylsphing-4-enine + cholesterol = cholesteryl 3-beta-D-galactoside + N-dodecanoylsphing-4-enine [RHEA:70255]
  a beta-D-galactosyl-(1<->1')-N-acylsphing-4-enine + cholesterol = cholesteryl 3-beta-D-galactoside + an N-acylsphing-4-enine [RHEA:70235]
  beta-D-glucosyl-N-(9Z-octadecenoyl)-sphing-4E-enine + cholesterol = N-(9Z-octadecenoyl)-sphing-4-enine + cholesteryl 3-beta-D-glucoside [RHEA:58324]
  beta-D-glucosyl-N-dodecanoylsphing-4-enine + cholesterol = N-dodecanoylsphing-4-enine + cholesteryl 3-beta-D-glucoside [RHEA:70307]
  beta-D-glucosyl-N-octanoylsphing-4E-enine + cholesterol = N-octanoylsphing-4-enine + cholesteryl 3-beta-D-glucoside [RHEA:70303]
  beta-D-glucosyl-(1<->1')-N-(15Z-tetracosenoyl)-sphing-4-enine + cholesterol = N-(15Z-tetracosenoyl)-sphing-4-enine + cholesteryl 3-beta-D-glucoside [RHEA:70315]
  beta-D-glucosyl-(1<->1)-N-octadecanoylsphing-4-enine + cholesterol = cholesteryl 3-beta-D-glucoside + N-octadecanoylsphing-4-enine [RHEA:70311]
  a beta-D-xylosyl-(1<->1')-N-acylsphing-4-enine + cholesterol = cholesteryl 3-beta-D-xyloside + an N-acylsphing-4-enine [RHEA:70239]
  beta-D-xylosyl-(1<->1')-N-(9Z-octadecenoyl)-sphing-4-enine + cholesterol = cholesteryl 3-beta-D-xyloside + N-(9Z-octadecenoyl)-sphing-4-enine [RHEA:70251]
Member: galactosylceramidase (EC 3.2.1.46); glucosylceramidase (EC 3.2.1.45). Genes: Gba_0 (RHIDAH_R06024, A0A7K9WSI0)
  a beta-D-galactosyl-(1<->1')-N-acylsphing-4-enine + H2O = D-galactose + an N-acylsphing-4-enine [RHEA:14297]
  cholesteryl 3-beta-D-glucoside + H2O = cholesterol + D-glucose [RHEA:11956]
  a beta-D-glucosyl-(1<->1')-N-acylsphing-4-enine + H2O = an N-acylsphing-4-enine + D-glucose [RHEA:13269]
  a beta-D-galactosyl-(1<->1')-N-acylsphing-4-enine + cholesterol = cholesteryl 3-beta-D-galactoside + an N-acylsphing-4-enine [RHEA:70235]
  1-(beta-D-galactosyl)-N-dodecanoylsphing-4-enine + cholesterol = cholesteryl 3-beta-D-galactoside + N-dodecanoylsphing-4-enine [RHEA:70255]
  a beta-D-glucosyl-(1<->1')-N-acylsphing-4-enine + cholesterol = cholesteryl 3-beta-D-glucoside + an N-acylsphing-4-enine [RHEA:58264]
  beta-D-glucosyl-N-(9Z-octadecenoyl)-sphing-4E-enine + cholesterol = N-(9Z-octadecenoyl)-sphing-4-enine + cholesteryl 3-beta-D-glucoside [RHEA:58324]
  beta-D-glucosyl-(1<->1)-N-octadecanoylsphing-4-enine + cholesterol = cholesteryl 3-beta-D-glucoside + N-octadecanoylsphing-4-enine [RHEA:70311]
  beta-D-glucosyl-N-dodecanoylsphing-4-enine + cholesterol = N-dodecanoylsphing-4-enine + cholesteryl 3-beta-D-glucoside [RHEA:70307]
  a beta-D-xylosyl-(1<->1')-N-acylsphing-4-enine + cholesterol = cholesteryl 3-beta-D-xyloside + an N-acylsphing-4-enine [RHEA:70239]
  beta-D-xylosyl-(1<->1')-N-(9Z-octadecenoyl)-sphing-4-enine + cholesterol = cholesteryl 3-beta-D-xyloside + N-(9Z-octadecenoyl)-sphing-4-enine [RHEA:70251]
  beta-D-glucosyl-N-octanoylsphing-4E-enine + cholesterol = N-octanoylsphing-4-enine + cholesteryl 3-beta-D-glucoside [RHEA:70303]
  beta-D-glucosyl-(1<->1')-N-(15Z-tetracosenoyl)-sphing-4-enine + cholesterol = N-(15Z-tetracosenoyl)-sphing-4-enine + cholesteryl 3-beta-D-glucoside [RHEA:70315]
Member: adrenodoxin-NADP(+) reductase (EC 1.18.1.6). Genes: Fdxr (RHIDAH_R03992, A0A7K9W8D1)
  2 reduced [adrenodoxin] + NADP(+) + H(+) = 2 oxidized [adrenodoxin] + NADPH [RHEA:42312]
Member: galactosylceramidase (EC 3.2.1.46); glucosylceramidase (EC 3.2.1.45). Genes: Gba_2 (RHIDAH_R06029, A0A7K9WQZ3)
  beta-D-glucosyl-N-(9Z-octadecenoyl)-sphing-4E-enine + cholesterol = N-(9Z-octadecenoyl)-sphing-4-enine + cholesteryl 3-beta-D-glucoside [RHEA:58324]
  cholesteryl 3-beta-D-glucoside + H2O = cholesterol + D-glucose [RHEA:11956]
  a beta-D-glucosyl-(1<->1')-N-acylsphing-4-enine + cholesterol = cholesteryl 3-beta-D-glucoside + an N-acylsphing-4-enine [RHEA:58264]
  a beta-D-galactosyl-(1<->1')-N-acylsphing-4-enine + H2O = D-galactose + an N-acylsphing-4-enine [RHEA:14297]
  a beta-D-glucosyl-(1<->1')-N-acylsphing-4-enine + H2O = an N-acylsphing-4-enine + D-glucose [RHEA:13269]
  1-(beta-D-galactosyl)-N-dodecanoylsphing-4-enine + cholesterol = cholesteryl 3-beta-D-galactoside + N-dodecanoylsphing-4-enine [RHEA:70255]
  a beta-D-galactosyl-(1<->1')-N-acylsphing-4-enine + cholesterol = cholesteryl 3-beta-D-galactoside + an N-acylsphing-4-enine [RHEA:70235]
  beta-D-xylosyl-(1<->1')-N-(9Z-octadecenoyl)-sphing-4-enine + cholesterol = cholesteryl 3-beta-D-xyloside + N-(9Z-octadecenoyl)-sphing-4-enine [RHEA:70251]
  beta-D-glucosyl-(1<->1)-N-octadecanoylsphing-4-enine + cholesterol = cholesteryl 3-beta-D-glucoside + N-octadecanoylsphing-4-enine [RHEA:70311]
  beta-D-glucosyl-N-dodecanoylsphing-4-enine + cholesterol = N-dodecanoylsphing-4-enine + cholesteryl 3-beta-D-glucoside [RHEA:70307]
  a beta-D-xylosyl-(1<->1')-N-acylsphing-4-enine + cholesterol = cholesteryl 3-beta-D-xyloside + an N-acylsphing-4-enine [RHEA:70239]
  beta-D-glucosyl-N-octanoylsphing-4E-enine + cholesterol = N-octanoylsphing-4-enine + cholesteryl 3-beta-D-glucoside [RHEA:70303]
  beta-D-glucosyl-(1<->1')-N-(15Z-tetracosenoyl)-sphing-4-enine + cholesterol = N-(15Z-tetracosenoyl)-sphing-4-enine + cholesteryl 3-beta-D-glucoside [RHEA:70315]
Member: glucosylceramidase (EC 3.2.1.45); galactosylceramidase (EC 3.2.1.46). Genes: Gba_1 (RHIDAH_R06025, A0A7K9WQY7)
  beta-D-glucosyl-N-(9Z-octadecenoyl)-sphing-4E-enine + cholesterol = N-(9Z-octadecenoyl)-sphing-4-enine + cholesteryl 3-beta-D-glucoside [RHEA:58324]
  1-(beta-D-galactosyl)-N-dodecanoylsphing-4-enine + cholesterol = cholesteryl 3-beta-D-galactoside + N-dodecanoylsphing-4-enine [RHEA:70255]
  a beta-D-galactosyl-(1<->1')-N-acylsphing-4-enine + cholesterol = cholesteryl 3-beta-D-galactoside + an N-acylsphing-4-enine [RHEA:70235]
  a beta-D-glucosyl-(1<->1')-N-acylsphing-4-enine + H2O = an N-acylsphing-4-enine + D-glucose [RHEA:13269]
  a beta-D-glucosyl-(1<->1')-N-acylsphing-4-enine + cholesterol = cholesteryl 3-beta-D-glucoside + an N-acylsphing-4-enine [RHEA:58264]
  a beta-D-galactosyl-(1<->1')-N-acylsphing-4-enine + H2O = D-galactose + an N-acylsphing-4-enine [RHEA:14297]
  cholesteryl 3-beta-D-glucoside + H2O = cholesterol + D-glucose [RHEA:11956]
  beta-D-glucosyl-N-dodecanoylsphing-4-enine + cholesterol = N-dodecanoylsphing-4-enine + cholesteryl 3-beta-D-glucoside [RHEA:70307]
  beta-D-glucosyl-(1<->1)-N-octadecanoylsphing-4-enine + cholesterol = cholesteryl 3-beta-D-glucoside + N-octadecanoylsphing-4-enine [RHEA:70311]
  beta-D-xylosyl-(1<->1')-N-(9Z-octadecenoyl)-sphing-4-enine + cholesterol = cholesteryl 3-beta-D-xyloside + N-(9Z-octadecenoyl)-sphing-4-enine [RHEA:70251]
  a beta-D-xylosyl-(1<->1')-N-acylsphing-4-enine + cholesterol = cholesteryl 3-beta-D-xyloside + an N-acylsphing-4-enine [RHEA:70239]
  beta-D-glucosyl-N-octanoylsphing-4E-enine + cholesterol = N-octanoylsphing-4-enine + cholesteryl 3-beta-D-glucoside [RHEA:70303]
  beta-D-glucosyl-(1<->1')-N-(15Z-tetracosenoyl)-sphing-4-enine + cholesterol = N-(15Z-tetracosenoyl)-sphing-4-enine + cholesteryl 3-beta-D-glucoside [RHEA:70315]
Member: glucosylceramidase (EC 3.2.1.45); galactosylceramidase (EC 3.2.1.46). Genes: Gba_4 (RHIDAH_R06031, A0A7K9WQX5)
  1-(beta-D-galactosyl)-N-dodecanoylsphing-4-enine + cholesterol = cholesteryl 3-beta-D-galactoside + N-dodecanoylsphing-4-enine [RHEA:70255]
  beta-D-glucosyl-N-(9Z-octadecenoyl)-sphing-4E-enine + cholesterol = N-(9Z-octadecenoyl)-sphing-4-enine + cholesteryl 3-beta-D-glucoside [RHEA:58324]
  a beta-D-galactosyl-(1<->1')-N-acylsphing-4-enine + cholesterol = cholesteryl 3-beta-D-galactoside + an N-acylsphing-4-enine [RHEA:70235]
  a beta-D-glucosyl-(1<->1')-N-acylsphing-4-enine + H2O = an N-acylsphing-4-enine + D-glucose [RHEA:13269]
  cholesteryl 3-beta-D-glucoside + H2O = cholesterol + D-glucose [RHEA:11956]
  a beta-D-galactosyl-(1<->1')-N-acylsphing-4-enine + H2O = D-galactose + an N-acylsphing-4-enine [RHEA:14297]
  a beta-D-glucosyl-(1<->1')-N-acylsphing-4-enine + cholesterol = cholesteryl 3-beta-D-glucoside + an N-acylsphing-4-enine [RHEA:58264]
  beta-D-xylosyl-(1<->1')-N-(9Z-octadecenoyl)-sphing-4-enine + cholesterol = cholesteryl 3-beta-D-xyloside + N-(9Z-octadecenoyl)-sphing-4-enine [RHEA:70251]
  beta-D-glucosyl-(1<->1)-N-octadecanoylsphing-4-enine + cholesterol = cholesteryl 3-beta-D-glucoside + N-octadecanoylsphing-4-enine [RHEA:70311]
  beta-D-glucosyl-N-dodecanoylsphing-4-enine + cholesterol = N-dodecanoylsphing-4-enine + cholesteryl 3-beta-D-glucoside [RHEA:70307]
  beta-D-glucosyl-N-octanoylsphing-4E-enine + cholesterol = N-octanoylsphing-4-enine + cholesteryl 3-beta-D-glucoside [RHEA:70303]
  beta-D-glucosyl-(1<->1')-N-(15Z-tetracosenoyl)-sphing-4-enine + cholesterol = N-(15Z-tetracosenoyl)-sphing-4-enine + cholesteryl 3-beta-D-glucoside [RHEA:70315]
  a beta-D-xylosyl-(1<->1')-N-acylsphing-4-enine + cholesterol = cholesteryl 3-beta-D-xyloside + an N-acylsphing-4-enine [RHEA:70239]
Other members. Genes: Star (RHIDAH_R12286, A0A7K9W6M0)
